Dimethylallyl diphosphate biosynthesis in Arachis hypogaea

Class: Isoprenoid biosynthesis. Proteins placed by automatic annotation (unreviewed entries).

Other members. Genes: Ahy_B04g073671 (A0A444ZR15), Ahy_A04g018027 (A0A445DCP1)
